One subsystem of EMBL GEMs Pyrinomonas methylaliphatogenes type strain K22, a genome-scale metabolic model of Pyrinomonas methylaliphatogenes type strain K22: 64 reactions and 3 genes.
The model file names no subsystems; reactions are grouped by the subsystem or pathway that their identifiers have in BiGG, VMH, KEGG or MetaCyc, so a group may be only a fragment of its pathway.

1. Acetate transport via diffusion (extracellular to periplasm)
   Acetate [extracellular space] <=> Acetate [periplasm]
   Genes: WP_041978284.1 or WP_099606178.1

2. D-alanyl-D-alanine (DalaDala) transport via diffusion (extracellular to periplasm)
   D-Alanyl-D-alanine [extracellular space] <=> D-Alanyl-D-alanine [periplasm]

3. L-aspartate transport via diffusion (extracellular to periplasm)
   L-Aspartate [extracellular space] <=> L-Aspartate [periplasm]

4. Butanesulfonate transport via diffusion (extracellular to periplasm)
   Butanesulfonate [extracellular space] <=> Butanesulfonate [periplasm]
   Genes: WP_041978284.1 or WP_099606178.1

5. Butyrate transport via diffusion (extracellular to periplasm)
   Butyrate (n-C4:0) [extracellular space] <=> Butyrate (n-C4:0) [periplasm]
   Genes: WP_041978284.1 or WP_099606178.1

6. Calcium (Ca+2) transport via diffusion (extracellular to periplasm), EC 3.6.3.8
   Calcium [extracellular space] <=> Calcium [periplasm]
   Genes: WP_041978284.1 or WP_099606178.1

7. Cadmium (Cd+2) transport via diffusion (extracellular to periplasm)
   Cadmium [extracellular space] <=> Cadmium [periplasm]
   Genes: WP_041978284.1 or WP_099606178.1

8. L-Cysteinylglycine transport via diffusion (extracellular to periplasm)
   Cys-Gly [extracellular space] <=> Cys-Gly [periplasm]

9. Cellobiose transport transport via diffusion extracellular to periplasm
   Cellobiose [extracellular space] <=> Cellobiose [periplasm]
   Genes: WP_041977830.1

10. Cellobiose transport via permease
   Cellobiose [periplasm] => Cellobiose [cytosol]

11. Chloride (Cl-1) transport via diffusion (extracellular to periplasm)
   Chloride [extracellular space] <=> Chloride [periplasm]
   Genes: WP_041978284.1 or WP_099606178.1

12. CO2 transport via diffusion (extracellular to periplasm)
   CO2 [extracellular space] <=> CO2 [periplasm]
   Genes: WP_041978284.1 or WP_099606178.1

13. Cobalt (Co+2) transport via diffusion (extracellular to periplasm)
   Co2+ [extracellular space] <=> Co2+ [periplasm]
   Genes: WP_041978284.1 or WP_099606178.1

14. Copper (Cu+2) transport via diffusion (extracellular to periplasm)
   Cu2+ [extracellular space] <=> Cu2+ [periplasm]
   Genes: WP_041978284.1 or WP_099606178.1

15. D-Alanine transport via diffusion (extracellular to periplasm)
   D-Alanine [extracellular space] <=> D-Alanine [periplasm]

16. D-arabinose transport via diffusion (extracellular to periplasm)
   D Arabinose [extracellular space] <=> D Arabinose [periplasm]
   Genes: WP_041977830.1

17. Ethanesulfonate transport via diffusion (extracellular to periplasm)
   Ethanesulfonate [extracellular space] <=> Ethanesulfonate [periplasm]
   Genes: WP_041978284.1 or WP_099606178.1

18. Ethanol transport via diffusion (extracellular to periplasm)
   Ethanol [extracellular space] <=> Ethanol [periplasm]
   Genes: WP_041978284.1 or WP_099606178.1

19. Iron (II) transport via diffusion (extracellular to periplasm)
   Fe2+ [extracellular space] <=> Fe2+ [periplasm]
   Genes: WP_041978284.1 or WP_099606178.1

20. Formate transport via diffusion (extracellular to periplasm)
   Formate [extracellular space] <=> Formate [periplasm]
   Genes: WP_041978284.1 or WP_099606178.1

21. D-glucose 1-phosphate transport via diffusion
   D-Glucose 1-phosphate [extracellular space] <=> D-Glucose 1-phosphate [periplasm]

22. Glycero-3-phosphoethanolamine transport via diffusion (extracellular to periplasm)
   Sn-Glycero-3-phosphoethanolamine [extracellular space] <=> Sn-Glycero-3-phosphoethanolamine [periplasm]

23. D-galactose 1-phosphate transport via diffusion (extracellular to periplasm)
   Alpha-D-Galactose 1-phosphate [extracellular space] <=> Alpha-D-Galactose 1-phosphate [periplasm]

24. D-galactose transport via diffusion (extracellular to periplasm)
   D-Galactose [extracellular space] <=> D-Galactose [periplasm]

25. D-galacturonate transport via diffusion (extracellular to periplasm)
   D-Galacturonate [extracellular space] <=> D-Galacturonate [periplasm]
   Genes: WP_041978284.1 or WP_099606178.1

26. Glucose transport via diffusion (extracellular to periplasm)
   D-Glucose [extracellular space] <=> D-Glucose [periplasm]

27. D-glucuronat transport via diffusion (extracellular to periplasm)
   D-Glucuronate [extracellular space] <=> D-Glucuronate [periplasm]
   Genes: WP_041978284.1 or WP_099606178.1

28. Glycerol-3-phosphate transport via diffusion (extracellular to periplasm)
   Glycerol 3-phosphate [extracellular space] <=> Glycerol 3-phosphate [periplasm]

29. Glycerol transport via diffusion (extracellular to periplasm)
   Glycerol [extracellular space] <=> Glycerol [periplasm]
   Genes: WP_041978284.1 or WP_099606178.1

30. H2O transport via diffusion (extracellular to periplasm)
   H2O [extracellular space] <=> H2O [periplasm]
   Genes: WP_041978284.1 or WP_099606178.1 (can also be spontaneous)

31. Hydrogen transport via diffusion (extracellular to periplasm)
   H2 [extracellular space] <=> H2 [periplasm]
   Genes: WP_041978284.1 or WP_099606178.1

32. Mercury (Hg+2) transport via diffusion (extracellular to periplasm)
   Hg2+ [extracellular space] <=> Hg2+ [periplasm]

33. Proton transport via diffusion (extracellular to periplasm)
   H+ [extracellular space] <=> H+ [periplasm]
   Genes: WP_041978284.1 or WP_099606178.1

34. Hypoxanthine transport via diffusion (extracellular to periplasm)
   Hypoxanthine [extracellular space] <=> Hypoxanthine [periplasm]
   Genes: WP_041978284.1 or WP_099606178.1

35. L-isoleucine transport via diffusion (extracellular to periplasm)
   L-Isoleucine [extracellular space] <=> L-Isoleucine [periplasm]
   Genes: WP_041978284.1 or WP_099606178.1

36. Inositol transport via diffusion (extracellular to periplasm)
   Myo-Inositol [extracellular space] <=> Myo-Inositol [periplasm]

37. Isethionate transport via diffusion (extracellular to periplasm)
   Isethionic acid [extracellular space] <=> Isethionic acid [periplasm]
   Genes: WP_041978284.1 or WP_099606178.1

38. Potassium transport via diffusion (extracellular to periplasm)
   Potassium [extracellular space] <=> Potassium [periplasm]
   Genes: WP_041978284.1 or WP_099606178.1

39. L-alanyl-L-glutamate transport via diffusion (extracellular to periplasm)
   L-alanine-L-glutamate [extracellular space] <=> L-alanine-L-glutamate [periplasm]

40. Lactose transport via diffusion (extracellular to periplasm)
   Lactose [extracellular space] <=> Lactose [periplasm]

41. L-leucine transport via diffusion (extracellular to periplasm)
   L-Leucine [extracellular space] <=> L-Leucine [periplasm]
   Genes: WP_041978284.1 or WP_099606178.1

42. Methanol transport via diffusion (extracellular to periplasm)
   Methanol [extracellular space] <=> Methanol [periplasm]
   Genes: WP_041978284.1 or WP_099606178.1

43. Magnesium (Mg+2) transport via diffusion (extracellular to periplasm)
   Magnesium [extracellular space] <=> Magnesium [periplasm]
   Genes: WP_041978284.1 or WP_099606178.1

44. Manganese (Mn+2) transport via diffusion (extracellular to periplasm)
   Mn2+ [extracellular space] <=> Mn2+ [periplasm]
   Genes: WP_041978284.1 or WP_099606178.1

45. Molybdate transport via diffusion (extracellular to periplasm)
   Molybdate [extracellular space] <=> Molybdate [periplasm]
   Genes: WP_041978284.1 or WP_099606178.1

46. Sodium transport via diffusion (extracellular to periplasm)
   Sodium [extracellular space] <=> Sodium [periplasm]
   Genes: WP_041978284.1 or WP_099606178.1

47. Ammonia transport via diffusion (extracellular to periplasm)
   Ammonium [extracellular space] <=> Ammonium [periplasm]
   Genes: WP_041978284.1 or WP_099606178.1 (can also be spontaneous)

48. Nickel transport via diffusion (extracellular to periplasm)
   Nickel [extracellular space] <=> Nickel [periplasm]
   Genes: WP_041978284.1 or WP_099606178.1

49. Nitrite transport via diffusion (extracellular to periplasm)
   Nitrite [extracellular space] <=> Nitrite [periplasm]
   Genes: WP_041978284.1 or WP_099606178.1

50. Nitrate transport via diffusion (extracellular to periplasm)
   Nitrate [extracellular space] <=> Nitrate [periplasm]
   Genes: WP_041978284.1 or WP_099606178.1

51. Phosphate transport via diffusion (extracellular to periplasm)
   Phosphate [extracellular space] <=> Phosphate [periplasm]
   Genes: WP_041978284.1 or WP_099606178.1

52. Propionate transport via diffusion
   Propionate (n-C3:0) [extracellular space] <=> Propionate (n-C3:0) [periplasm]
   Genes: WP_041978284.1 or WP_099606178.1

53. L-proline transport via diffusion (extracellular to periplasm)
   L-Proline [extracellular space] <=> L-Proline [periplasm]

54. Pyridoxamine transport via diffusion (extracellular)
   Pyridoxamine [extracellular space] <=> Pyridoxamine [periplasm]

55. Pyruvate transport via diffusion (extracellular to periplasm)
   Pyruvate [extracellular space] <=> Pyruvate [periplasm]
   Genes: WP_041978284.1 or WP_099606178.1

56. Ribose transport via diffusion (extracellular to periplasm)
   D-Ribose [extracellular space] <=> D-Ribose [periplasm]

57. Sulfite transport via diffusion (extracellular to periplasm)
   Sulfite [extracellular space] <=> Sulfite [periplasm]
   Genes: WP_041978284.1 or WP_099606178.1

58. Sulfate transport via diffusion (extracellular to periplasm)
   Sulfate [extracellular space] <=> Sulfate [periplasm]
   Genes: WP_041978284.1 or WP_099606178.1

59. Sulfoaceate transport via diffusion (extracellular to periplasm)
   Sulfoacetate [extracellular space] <=> Sulfoacetate [periplasm]
   Genes: WP_041978284.1 or WP_099606178.1

60. Taurine transport via diffusion (extracellular to periplasm)
   Taurine [extracellular space] <=> Taurine [periplasm]
   Genes: WP_041978284.1 or WP_099606178.1

61. Thiosulfate transport via diffusion (extracellular to periplasm)
   Thiosulfate [extracellular space] <=> Thiosulfate [periplasm]
   Genes: WP_041978284.1 or WP_099606178.1

62. L-valine transport via diffusion (extracellular to periplasm)
   L-Valine [extracellular space] <=> L-Valine [periplasm]
   Genes: WP_041978284.1 or WP_099606178.1

63. D-xylose transport via diffusion (extracellular to periplasm)
   D-Xylose [extracellular space] <=> D-Xylose [periplasm]

64. Zinc (Zn+2) transport via diffusion (extracellular to periplasm)
   Zinc [extracellular space] <=> Zinc [periplasm]
   Genes: WP_041978284.1 or WP_099606178.1

Subsystem: Transport, Outer Membrane Porin